AMP biosynthesis via de novo pathway in Candidatus Neoehrlichia procyonis str. RAC413

Class: Purine metabolism. Proteins placed by automatic annotation (unreviewed entries).

Sub-pathway: AMP from IMP
Step 1 of 2: adenylosuccinate synthase (EC 6.3.4.4). Genes: purA (NLO413_0389, A0A0F3NML1)
  IMP + L-aspartate + GTP = N(6)-(1,2-dicarboxyethyl)-AMP + GDP + phosphate + 2 H(+) [RHEA:15753]
Step 2 of 2: adenylosuccinate lyase (EC 4.3.2.2). Genes: purB (NLO413_1049, A0A0F3NRZ6)
  (2S)-2-[5-amino-1-(5-phospho-beta-D-ribosyl)imidazole-4-carboxamido]succinate = 5-amino-1-(5-phospho-beta-D-ribosyl)imidazole-4-carboxamide + fumarate [RHEA:23920]
  N(6)-(1,2-dicarboxyethyl)-AMP = fumarate + AMP [RHEA:16853]
